4-aminobutanoate degradation in Chaetorhynchus papuensis

Class: Amino-acid degradation. Proteins placed by automatic annotation (unreviewed entries).

Member: succinate-semialdehyde dehydrogenase (NAD(+)) (EC 1.2.1.24); succinate-semialdehyde dehydrogenase [NAD(P)(+)] (EC 1.2.1.16). Genes: Aldh5a1 (CHAPAP_R02880, A0A7K8JAK6)
  succinate semialdehyde + NAD(+) + H2O = succinate + NADH + 2 H(+) [RHEA:13217]
